Pathway: Glycolysis / Gluconeogenesis - Luteococcus struthionis OSA5
KEGG pathway lstr00010
Organism: Luteococcus struthionis OSA5
Derived from the reference map by orthology, which does not show that the pathway is active here.
Only part of this genome's gene assignments is listed here.
Class: Metabolism > Carbohydrate metabolism

[Reactions]
* Phosphoenolpyruvate => Pyruvate. ATP + Pyruvate <=> ADP + Phosphoenolpyruvate (R00200, EC 2.7.1.40). Catalysed by pyruvate kinase: pyk (ACOAMO_00895).
* Enzyme N6-(dihydrolipoyl)lysine <=> Enzyme N6-(lipoyl)lysine. Enzyme N6-(dihydrolipoyl)lysine + NAD+ <=> Enzyme N6-(lipoyl)lysine + NADH + H+ (R07618, EC 1.8.1.4). Catalysed by dihydrolipoyl dehydrogenase: lpdA (ACOAMO_12295).
* D-Glucose 1-phosphate <=> alpha-D-Glucose 6-phosphate (R00959, EC 5.4.2.2). Catalysed by phosphoglucomutase: pgm (ACOAMO_13800).
